Sulfate assimilation in Nyctereutes procyonoides

Class: Sulfur metabolism. Proteins placed by automatic annotation (unreviewed entries).

Other members. Genes: NYPRO_LOCUS6777 (A0A811YHU4), NYPRO_LOCUS17518 (A0A811Z6C7)
